Organism: Catharus fuscescens. Proteins placed by automatic annotation (unreviewed entries).

Sub-pathway: thiamine diphosphate from thiamine
Step 1 of 1. Genes: Tpk1 (CATFUS_R07363, A0A7L2DJ09)
  thiamine + UTP = thiamine diphosphate + UMP + H(+) [RHEA:79423]

Pathway: thiamine diphosphate biosynthesis (cofactor biosynthesis) in Catharus fuscescens.
